EMBL GEMs Photobacterium proteolyticum 13 12: Glycerolipid metabolism
Organism: Photobacterium proteolyticum 13 12
3 reactions and 5 genes.
The model file names no subsystems; reactions are grouped by the subsystem or pathway that their identifiers have in BiGG, VMH, KEGG or MetaCyc, so a group may be only a fragment of its pathway.

1. Alcohol dehydrogenase  glycerol  NADP (ALCD19y), EC 1.1.1.72
   D-Glyceraldehyde + H+ + NADPH -> Glycerol + NADP+  (cytosol)
   Genes: WP_075762553.1 or WP_075766949.1

2. Dihydroxyacetone kinase (DHAK), EC 2.7.1.29
   ATP + Dihydroxyacetone -> ADP + Dihydroxyacetone phosphate + H+  (cytosol)
   Genes: WP_075763606.1

3. D-Glyceraldehyde dehydrogenase (GLYALDDr), EC 1.2.1.3
   D-Glyceraldehyde + H2O + NAD+ -> (R)-Glycerate + 2 H+ + NADH  (cytosol)
   Genes: WP_075766805.1 or WP_075768140.1